A KEGG organism pathway
Organism: Acidisarcina polymorpha (Prokaryotes > Bacteria > Acidobacteriota > Acidisarcina)
Projected from a reference pathway through KEGG orthologs, so not all of it need apply to this organism.

Reaction sequence 1 (genes listed for only part of it)
(1) Sulfate <=> Adenylyl sulfate. ATP + Sulfate <=> Diphosphate + Adenylyl sulfate (R00529, EC 2.7.7.4). Catalysed by sulfate adenylyltransferase subunit 1: ACPOL_4994; sulfate adenylyltransferase subunit 2: ACPOL_4995.
(2) Adenylyl sulfate => 3'-Phosphoadenylyl sulfate. Reaction R00509. No gene is listed for this step.
(3) 3'-Phosphoadenylyl sulfate => Sulfite. Thioredoxin + 3'-Phosphoadenylyl sulfate <=> Thioredoxin disulfide + Sulfite + Adenosine 3',5'-bisphosphate (R02021, EC 1.8.4.8). Catalysed by phosphoadenosine phosphosulfate reductase: ACPOL_4993.
(4) Sulfite <=> Hydrogen sulfide. Hydrogen sulfide + 6 Oxidized ferredoxin + 3 H2O <=> Sulfite + 6 Reduced ferredoxin + 6 H+ (R00859, EC 1.8.7.1). Catalysed by sulfite reductase (ferredoxin): ACPOL_2518.

Further reactions
- Thiosulfate => Sulfite. Thiosulfate + Cyanide ion <=> Sulfite + Thiocyanate (R01931, EC 2.8.1.1). Catalysed by thiosulfate/3-mercaptopyruvate sulfurtransferase: ACPOL_0994.
- L-Homoserine => O-Succinyl-L-homoserine. Succinyl-CoA + L-Homoserine <=> CoA + O-Succinyl-L-homoserine (R01777, EC 2.3.1.46). Catalysed by homoserine O-acetyltransferase/O-succinyltransferase: ACPOL_3050, ACPOL_5761.
- Alkanesulfonate => Sulfite. Alkanesulfonate + Reduced FMN + Oxygen <=> Aldehyde + FMN + Sulfite + H2O (R07210, EC 1.14.14.5). Catalysed by alkanesulfonate monooxygenase: ACPOL_3410.
- Dimethyl sulfone => Methanesulfonic acid. Dimethyl sulfone + 2 Reduced FMN + 2 Oxygen <=> Methanesulfonic acid + Formaldehyde + 2 FMN + 2 H2O (R10203, EC 1.14.14.35). Catalysed by dimethylsulfone monooxygenase: ACPOL_1673.
- Methanesulfonic acid => Sulfite. Methanesulfonic acid + Reduced FMN + Oxygen <=> FMN + Sulfite + H2O + Formaldehyde (R10206, EC 1.14.14.34, 1.14.14.5). Catalysed by alkanesulfonate monooxygenase: ACPOL_3410.

Other genes on the map
- ACPOL_3065: hypothetical protein [K15553]

Name of this pathway: Sulfur metabolism - Acidisarcina polymorpha
KEGG pathway abas00920
Class: Metabolism > Energy metabolism

Sulfur is an essential element for life and the metabolism of organic sulfur compounds plays an important role in the global sulfur cycle. Sulfur occurs in various oxidation states ranging from +6 in sulfate to -2 in sulfide (H2S). Sulfate reduction can occur in both an energy consuming assimilatory pathway and an energy producing dissimilatory pathway. The assimilatory pathway, which is found in a wide range of organisms, produces reduced sulfur compounds for the biosynthesis of S-containing amino acids and does not lead to direct excretion of sulfide. In the dissimilatory pathway, which is restricted to obligatory anaerobic bacterial and archaeal lineages, sulfate (or sulfur) is the terminal electron acceptor of the respiratory chain producing large quantities of inorganic sulfide. Both pathways start from the activation of sulfate by reaction with ATP to form adenylyl sulfate (APS). In the assimilatory pathway APS is converted to 3'-phosphoadenylyl sulfate (PAPS) and then reduced to sulfite, and sulfite is further reduced to sulfide by the assimilatory sulfite reductase. In the dissimilatory pathway APS is directly reduced to sulfite, and sulfite is further reduced to sulfide by the dissimilatory sulfite reductase. The capacity for oxidation of sulfur is quite widespread among bacteria and archaea, comprising phototrophs and chemolithoautotrophs. The SOX (sulfur-oxidation) system is a well-known sulfur oxidation pathway and is found in both photosynthetic and non-photosynthetic sulfur-oxidizing bacteria. Green sulfur bacteria and purple sulfur bacteria carry out anoxygenic photosynthesis with reduced sulfur compounds such as sulfide and elemental sulfur, as well as thiosulfate (in some species with the SOX system), as the electron donor for photoautotrophic growth. In some chemolithoautotrophic sulfur oxidizers (such as Thiobacillus denitrificans), it has been suggested that dissimilatory sulfur reduction enzymes operate in the reverse direction, forming a sulfur oxidation pathway from sulfite to APS and then to sulfate.
